Fatty acid biosynthesis - Franconibacter pulveris
KEGG pathway fpul00061
Organism: Franconibacter pulveris (Prokaryotes > Bacteria > Enterobacteria > Franconibacter)
Genes are placed on KEGG's reference pathway by orthology. The organism may not use every step.
Class: Metabolism > Lipid metabolism

Fatty acid biosynthesis, elongation (module M00083, complete in this genome):
1. Acetyl-[acyl-carrier protein] + Malonyl-[acyl-carrier protein] => Acetoacetyl-[acp]. Acetyl-[acyl-carrier protein] + Malonyl-[acyl-carrier protein] <=> Acetoacetyl-[acp] + CO2 + Acyl-carrier protein (R04355, EC 2.3.1.179, 2.3.1.41). Catalysed by 3-oxoacyl-[acyl-carrier-protein] synthase I: fabB (ACBV55_16200); 3-oxoacyl-[acyl-carrier-protein] synthase II: fabF (ACBV55_07985).
2. Acetoacetyl-[acp] <=> (3R)-3-Hydroxybutanoyl-[acyl-carrier protein]. (3R)-3-Hydroxybutanoyl-[acyl-carrier protein] + NADP+ <=> Acetoacetyl-[acp] + NADPH + H+ (R04533, EC 1.1.1.100). Catalysed by 3-oxoacyl-[acyl-carrier protein] reductase: fabG (ACBV55_07975), ACBV55_11730, fabG (ACBV55_19405).
3. (3R)-3-Hydroxybutanoyl-[acyl-carrier protein] <=> But-2-enoyl-[acyl-carrier protein]. (3R)-3-Hydroxybutanoyl-[acyl-carrier protein] <=> But-2-enoyl-[acyl-carrier protein] + H2O (R04428, EC 4.2.1.59). Catalysed by 3-hydroxyacyl-[acyl-carrier protein] dehydratase / trans-2-decenoyl-[acyl-carrier protein] isomerase: fabA (ACBV55_07425); 3-hydroxyacyl-[acyl-carrier-protein] dehydratase: fabZ (ACBV55_03845).
4. But-2-enoyl-[acyl-carrier protein] <=> Butyryl-[acp]. Butyryl-[acp] + NAD+ <=> But-2-enoyl-[acyl-carrier protein] + NADH + H+ (R04429, EC 1.3.1.9). Catalysed by enoyl-[acyl-carrier protein] reductase I: fabI (ACBV55_10065). Alternatively: Butyryl-[acp] + NADP+ <=> But-2-enoyl-[acyl-carrier protein] + NADPH + H+ (R04430, EC 1.3.1.10). Catalysed by enoyl-[acyl-carrier protein] reductase I: fabI.
5. Butyryl-[acp] + Malonyl-[acyl-carrier protein] => 3-Oxohexanoyl-[acp]. Butyryl-[acp] + Malonyl-[acyl-carrier protein] <=> 3-Oxohexanoyl-[acp] + CO2 + Acyl-carrier protein (R04952, EC 2.3.1.179, 2.3.1.41). Catalysed by 3-oxoacyl-[acyl-carrier-protein] synthase I: fabB; 3-oxoacyl-[acyl-carrier-protein] synthase II: fabF.
6. 3-Oxohexanoyl-[acp] <=> (3R)-3-Hydroxyhexanoyl-[acyl-carrier protein]. (3R)-3-Hydroxyhexanoyl-[acyl-carrier protein] + NADP+ <=> 3-Oxohexanoyl-[acp] + NADPH + H+ (R04953, EC 1.1.1.100). Catalysed by 3-oxoacyl-[acyl-carrier protein] reductase: fabG, ACBV55_11730.
7. (3R)-3-Hydroxyhexanoyl-[acyl-carrier protein] <=> trans-Hex-2-enoyl-[acp]. (3R)-3-Hydroxyhexanoyl-[acyl-carrier protein] <=> trans-Hex-2-enoyl-[acp] + H2O (R04954, EC 4.2.1.59). Catalysed by 3-hydroxyacyl-[acyl-carrier protein] dehydratase / trans-2-decenoyl-[acyl-carrier protein] isomerase: fabA; 3-hydroxyacyl-[acyl-carrier-protein] dehydratase: fabZ.
8. trans-Hex-2-enoyl-[acp] <=> Hexanoyl-[acp]. Hexanoyl-[acp] + NAD+ <=> trans-Hex-2-enoyl-[acp] + NADH + H+ (R04955, EC 1.3.1.9). Catalysed by enoyl-[acyl-carrier protein] reductase I: fabI. Alternatively: Hexanoyl-[acp] + NADP+ <=> trans-Hex-2-enoyl-[acp] + NADPH + H+ (R04956, EC 1.3.1.10). Catalysed by enoyl-[acyl-carrier protein] reductase I: fabI.
9. Hexanoyl-[acp] + Malonyl-[acyl-carrier protein] => 3-Oxooctanoyl-[acp]. Hexanoyl-[acp] + Malonyl-[acyl-carrier protein] <=> 3-Oxooctanoyl-[acp] + CO2 + Acyl-carrier protein (R04957, EC 2.3.1.179, 2.3.1.41). Catalysed by 3-oxoacyl-[acyl-carrier-protein] synthase I: fabB; 3-oxoacyl-[acyl-carrier-protein] synthase II: fabF.
10. 3-Oxooctanoyl-[acp] <=> (3R)-3-Hydroxyoctanoyl-[acyl-carrier protein]. (3R)-3-Hydroxyoctanoyl-[acyl-carrier protein] + NADP+ <=> 3-Oxooctanoyl-[acp] + NADPH + H+ (R04536, EC 1.1.1.100). Catalysed by 3-oxoacyl-[acyl-carrier protein] reductase: fabG, ACBV55_11730.
11. (3R)-3-Hydroxyoctanoyl-[acyl-carrier protein] <=> trans-Oct-2-enoyl-[acp]. (3R)-3-Hydroxyoctanoyl-[acyl-carrier protein] <=> trans-Oct-2-enoyl-[acp] + H2O (R04537, EC 4.2.1.59). Catalysed by 3-hydroxyacyl-[acyl-carrier protein] dehydratase / trans-2-decenoyl-[acyl-carrier protein] isomerase: fabA; 3-hydroxyacyl-[acyl-carrier-protein] dehydratase: fabZ.
12. trans-Oct-2-enoyl-[acp] <=> Octanoyl-[acp]. Octanoyl-[acp] + NAD+ <=> trans-Oct-2-enoyl-[acp] + NADH + H+ (R04958, EC 1.3.1.9). Catalysed by enoyl-[acyl-carrier protein] reductase I: fabI. Alternatively: Octanoyl-[acp] + NADP+ <=> trans-Oct-2-enoyl-[acp] + NADPH + H+ (R04959, EC 1.3.1.10). Catalysed by enoyl-[acyl-carrier protein] reductase I: fabI.
13. Octanoyl-[acp] + Malonyl-[acyl-carrier protein] => 3-Oxodecanoyl-[acp]. Octanoyl-[acp] + Malonyl-[acyl-carrier protein] <=> 3-Oxodecanoyl-[acp] + CO2 + Acyl-carrier protein (R04960, EC 2.3.1.179, 2.3.1.41). Catalysed by 3-oxoacyl-[acyl-carrier-protein] synthase I: fabB; 3-oxoacyl-[acyl-carrier-protein] synthase II: fabF.
14. 3-Oxodecanoyl-[acp] <=> (3R)-3-Hydroxydecanoyl-[acyl-carrier protein]. (3R)-3-Hydroxydecanoyl-[acyl-carrier protein] + NADP+ <=> 3-Oxodecanoyl-[acp] + NADPH (R04534, EC 1.1.1.100). Catalysed by 3-oxoacyl-[acyl-carrier protein] reductase: fabG, ACBV55_11730.
15. (3R)-3-Hydroxydecanoyl-[acyl-carrier protein] <=> trans-Dec-2-enoyl-[acp]. (3R)-3-Hydroxydecanoyl-[acyl-carrier protein] <=> trans-Dec-2-enoyl-[acp] + H2O (R04535, EC 4.2.1.59). Catalysed by 3-hydroxyacyl-[acyl-carrier protein] dehydratase / trans-2-decenoyl-[acyl-carrier protein] isomerase: fabA; 3-hydroxyacyl-[acyl-carrier-protein] dehydratase: fabZ.
16. trans-Dec-2-enoyl-[acp] <=> Decanoyl-[acp]. Decanoyl-[acp] + NAD+ <=> trans-Dec-2-enoyl-[acp] + NADH + H+ (R04961, EC 1.3.1.9). Catalysed by enoyl-[acyl-carrier protein] reductase I: fabI. Alternatively: Decanoyl-[acp] + NADP+ <=> trans-Dec-2-enoyl-[acp] + NADPH + H+ (R04962, EC 1.3.1.10). Catalysed by enoyl-[acyl-carrier protein] reductase I: fabI.
17. Decanoyl-[acp] + Malonyl-[acyl-carrier protein] => 3-Oxododecanoyl-[acp]. Decanoyl-[acp] + Malonyl-[acyl-carrier protein] <=> 3-Oxododecanoyl-[acp] + CO2 + Acyl-carrier protein (R04963, EC 2.3.1.179, 2.3.1.41). Catalysed by 3-oxoacyl-[acyl-carrier-protein] synthase I: fabB; 3-oxoacyl-[acyl-carrier-protein] synthase II: fabF.
18. 3-Oxododecanoyl-[acp] <=> (3R)-3-Hydroxydodecanoyl-[acyl-carrier protein]. (3R)-3-Hydroxydodecanoyl-[acyl-carrier protein] + NADP+ <=> 3-Oxododecanoyl-[acp] + NADPH + H+ (R04964, EC 1.1.1.100). Catalysed by 3-oxoacyl-[acyl-carrier protein] reductase: fabG, ACBV55_11730.
19. (3R)-3-Hydroxydodecanoyl-[acyl-carrier protein] <=> trans-Dodec-2-enoyl-[acp]. (3R)-3-Hydroxydodecanoyl-[acyl-carrier protein] <=> trans-Dodec-2-enoyl-[acp] + H2O (R04965, EC 4.2.1.59). Catalysed by 3-hydroxyacyl-[acyl-carrier protein] dehydratase / trans-2-decenoyl-[acyl-carrier protein] isomerase: fabA; 3-hydroxyacyl-[acyl-carrier-protein] dehydratase: fabZ.
20. trans-Dodec-2-enoyl-[acp] <=> Dodecanoyl-[acyl-carrier protein]. Dodecanoyl-[acyl-carrier protein] + NAD+ <=> trans-Dodec-2-enoyl-[acp] + NADH + H+ (R04724, EC 1.3.1.9). Catalysed by enoyl-[acyl-carrier protein] reductase I: fabI. Alternatively: Dodecanoyl-[acyl-carrier protein] + NADP+ <=> trans-Dodec-2-enoyl-[acp] + NADPH + H+ (R04725, EC 1.3.1.10). Catalysed by enoyl-[acyl-carrier protein] reductase I: fabI.
21. Dodecanoyl-[acyl-carrier protein] + Malonyl-[acyl-carrier protein] => 3-Oxotetradecanoyl-[acp]. Dodecanoyl-[acyl-carrier protein] + Malonyl-[acyl-carrier protein] <=> 3-Oxotetradecanoyl-[acp] + CO2 + Acyl-carrier protein (R04726, EC 2.3.1.179, 2.3.1.41). Catalysed by 3-oxoacyl-[acyl-carrier-protein] synthase I: fabB; 3-oxoacyl-[acyl-carrier-protein] synthase II: fabF.
22. 3-Oxotetradecanoyl-[acp] <=> (3R)-3-Hydroxytetradecanoyl-[acyl-carrier protein]. (3R)-3-Hydroxytetradecanoyl-[acyl-carrier protein] + NADP+ <=> 3-Oxotetradecanoyl-[acp] + NADPH + H+ (R04566, EC 1.1.1.100). Catalysed by 3-oxoacyl-[acyl-carrier protein] reductase: fabG, ACBV55_11730.
23. (3R)-3-Hydroxytetradecanoyl-[acyl-carrier protein] <=> trans-Tetradec-2-enoyl-[acp]. (3R)-3-Hydroxytetradecanoyl-[acyl-carrier protein] <=> trans-Tetradec-2-enoyl-[acp] + H2O (R04568, EC 4.2.1.59). Catalysed by 3-hydroxyacyl-[acyl-carrier protein] dehydratase / trans-2-decenoyl-[acyl-carrier protein] isomerase: fabA; 3-hydroxyacyl-[acyl-carrier-protein] dehydratase: fabZ.
24. trans-Tetradec-2-enoyl-[acp] <=> Tetradecanoyl-[acp]. Tetradecanoyl-[acp] + NAD+ <=> trans-Tetradec-2-enoyl-[acp] + NADH + H+ (R04966, EC 1.3.1.9). Catalysed by enoyl-[acyl-carrier protein] reductase I: fabI. Alternatively: Tetradecanoyl-[acp] + NADP+ <=> trans-Tetradec-2-enoyl-[acp] + NADPH + H+ (R04967, EC 1.3.1.10). Catalysed by enoyl-[acyl-carrier protein] reductase I: fabI.
25. Tetradecanoyl-[acp] + Malonyl-[acyl-carrier protein] => 3-Oxohexadecanoyl-[acp]. Tetradecanoyl-[acp] + Malonyl-[acyl-carrier protein] <=> 3-Oxohexadecanoyl-[acp] + CO2 + Acyl-carrier protein (R04968, EC 2.3.1.179, 2.3.1.41). Catalysed by 3-oxoacyl-[acyl-carrier-protein] synthase I: fabB; 3-oxoacyl-[acyl-carrier-protein] synthase II: fabF.
26. 3-Oxohexadecanoyl-[acp] <=> (3R)-3-Hydroxypalmitoyl-[acyl-carrier protein]. (3R)-3-Hydroxypalmitoyl-[acyl-carrier protein] + NADP+ <=> 3-Oxohexadecanoyl-[acp] + NADPH + H+ (R04543, EC 1.1.1.100). Catalysed by 3-oxoacyl-[acyl-carrier protein] reductase: fabG, ACBV55_11730.
27. (3R)-3-Hydroxypalmitoyl-[acyl-carrier protein] <=> trans-Hexadec-2-enoyl-[acp]. (3R)-3-Hydroxypalmitoyl-[acyl-carrier protein] <=> trans-Hexadec-2-enoyl-[acp] + H2O (R04544, EC 4.2.1.59). Catalysed by 3-hydroxyacyl-[acyl-carrier protein] dehydratase / trans-2-decenoyl-[acyl-carrier protein] isomerase: fabA; 3-hydroxyacyl-[acyl-carrier-protein] dehydratase: fabZ.
28. trans-Hexadec-2-enoyl-[acp] <=> Hexadecanoyl-[acp]. Hexadecanoyl-[acp] + NAD+ <=> trans-Hexadec-2-enoyl-[acp] + NADH + H+ (R04969, EC 1.3.1.9). Catalysed by enoyl-[acyl-carrier protein] reductase I: fabI. Alternatively: Hexadecanoyl-[acp] + NADP+ <=> trans-Hexadec-2-enoyl-[acp] + NADPH + H+ (R04970, EC 1.3.1.10). Catalysed by enoyl-[acyl-carrier protein] reductase I: fabI.

Fatty acid biosynthesis, initiation (module M00082, complete in this genome):
1. Acetyl-CoA <=> Malonyl-CoA. ATP + Acetyl-CoA + HCO3- <=> ADP + Orthophosphate + Malonyl-CoA (R00742, EC 6.4.1.2). Catalysed by acetyl-CoA carboxylase, biotin carboxylase subunit: accC (ACBV55_20535); acetyl-CoA carboxylase carboxyl transferase subunit alpha: accA (ACBV55_03870); acetyl-CoA carboxylase carboxyl transferase subunit beta: accD (ACBV55_16165); acetyl-CoA carboxylase biotin carboxyl carrier protein: accB (ACBV55_20530).
2. Malonyl-CoA => Malonyl-[acyl-carrier protein]. Malonyl-CoA + Acyl-carrier protein <=> CoA + Malonyl-[acyl-carrier protein] (R01626, EC 2.3.1.39). Catalysed by [acyl-carrier-protein] S-malonyltransferase: fabD (ACBV55_07970).
3. From the substrate of step 1: Acetyl-CoA => Acetyl-[acyl-carrier protein]. Reaction R01624. No gene is listed for this step.
4. Acetyl-[acyl-carrier protein] + Malonyl-[acyl-carrier protein] => Acetoacetyl-[acp]. Reaction R04355 (fabB, fabF), as in step 1 of module M00083.
  Alternative to steps 3-4: Acetyl-CoA + Malonyl-[acyl-carrier protein] => Acetoacetyl-[acp]. Acetyl-CoA + Malonyl-[acyl-carrier protein] <=> Acetoacetyl-[acp] + CoA + CO2 (R10707, EC 2.3.1.180). Catalysed by 3-oxoacyl-[acyl-carrier-protein] synthase III: ACBV55_07965.

Further reactions:
  Hexadecanoic acid => Palmitoyl-CoA. ATP + Hexadecanoic acid + CoA <=> AMP + Palmitoyl-CoA + Diphosphate (R01280, EC 6.2.1.3). Catalysed by long-chain-fatty-acid---CoA ligase: fadD (ACBV55_08815).
  Acyl-[acyl-carrier protein] + Malonyl-[acyl-carrier protein] => 3-Oxoacyl-[acyl-carrier protein]. Acyl-[acyl-carrier protein] + Malonyl-[acyl-carrier protein] <=> 3-Oxoacyl-[acyl-carrier protein] + CO2 + Acyl-carrier protein (R02768, EC 2.3.1.179, 2.3.1.41). Catalysed by 3-oxoacyl-[acyl-carrier-protein] synthase I: fabB; 3-oxoacyl-[acyl-carrier-protein] synthase II: fabF.
  3-Oxoacyl-[acyl-carrier protein] <=> (3R)-3-Hydroxyacyl-[acyl-carrier protein]. (3R)-3-Hydroxyacyl-[acyl-carrier protein] + NADP+ <=> 3-Oxoacyl-[acyl-carrier protein] + NADPH + H+ (R02767, EC 1.1.1.100). Catalysed by 3-oxoacyl-[acyl-carrier protein] reductase: fabG, ACBV55_11730.
  (3R)-3-Hydroxyacyl-[acyl-carrier protein] <=> trans-2,3-Dehydroacyl-[acyl-carrier protein]. (3R)-3-Hydroxyacyl-[acyl-carrier protein] <=> trans-2,3-Dehydroacyl-[acyl-carrier protein] + H2O (R10208, EC 4.2.1.59). Catalysed by 3-hydroxyacyl-[acyl-carrier protein] dehydratase / trans-2-decenoyl-[acyl-carrier protein] isomerase: fabA; 3-hydroxyacyl-[acyl-carrier-protein] dehydratase: fabZ.
  trans-2,3-Dehydroacyl-[acyl-carrier protein] <=> Acyl-[acyl-carrier protein]. Acyl-[acyl-carrier protein] + NAD+ <=> trans-2,3-Dehydroacyl-[acyl-carrier protein] + NADH + H+ (R01403, EC 1.3.1.9). Catalysed by enoyl-[acyl-carrier protein] reductase I: fabI.
  trans-2,3-Dehydroacyl-[acyl-carrier protein] <=> Acyl-[acyl-carrier protein]. Acyl-[acyl-carrier protein] + NADP+ <=> trans-2,3-Dehydroacyl-[acyl-carrier protein] + NADPH + H+ (R01404, EC 1.3.1.10). Catalysed by enoyl-[acyl-carrier protein] reductase I: fabI.
  Hexadecanoyl-[acp] + Malonyl-[acyl-carrier protein] => 3-Oxostearoyl-[acp]. Hexadecanoyl-[acp] + Malonyl-[acyl-carrier protein] <=> 3-Oxostearoyl-[acp] + Acyl-carrier protein + CO2 (R07762, EC 2.3.1.179, 2.3.1.41). Catalysed by 3-oxoacyl-[acyl-carrier-protein] synthase I: fabB; 3-oxoacyl-[acyl-carrier-protein] synthase II: fabF.
  3-Oxostearoyl-[acp] <=> (3R)-3-Hydroxyoctadecanoyl-[acyl-carrier protein]. 3-Oxostearoyl-[acp] + NADPH + H+ <=> (3R)-3-Hydroxyoctadecanoyl-[acyl-carrier protein] + NADP+ (R07763, EC 1.1.1.100). Catalysed by 3-oxoacyl-[acyl-carrier protein] reductase: fabG, ACBV55_11730.
  (3R)-3-Hydroxyoctadecanoyl-[acyl-carrier protein] <=> (2E)-Octadecenoyl-[acp]. (3R)-3-Hydroxyoctadecanoyl-[acyl-carrier protein] <=> (2E)-Octadecenoyl-[acp] + H2O (R07764, EC 2.3.1.-, 4.2.1.-). Catalysed by 3-hydroxyacyl-[acyl-carrier-protein] dehydratase: fabZ.
  (2E)-Octadecenoyl-[acp] <=> Octadecanoyl-[acyl-carrier protein]. (2E)-Octadecenoyl-[acp] + NADH + H+ <=> Octadecanoyl-[acyl-carrier protein] + NAD+ (R07765, EC 1.3.1.9). Catalysed by enoyl-[acyl-carrier protein] reductase I: fabI.
  trans-Dec-2-enoyl-[acp] <=> cis-Dec-3-enoyl-[acp] (R07639, EC 5.3.3.14). Catalysed by 3-hydroxyacyl-[acyl-carrier protein] dehydratase / trans-2-decenoyl-[acyl-carrier protein] isomerase: fabA.
  Long-chain fatty acid => Long-chain acyl-CoA. ATP + Long-chain fatty acid + CoA <=> AMP + Diphosphate + Long-chain acyl-CoA (R00390, EC 6.2.1.3). Catalysed by long-chain-fatty-acid---CoA ligase: fadD.

Other genes on the map:
  acpP (ACBV55_07980): (GenBank) acyl carrier protein [K02078]

Modules complete in this genome:
  beta-Oxidation, acyl-CoA synthesis (M00086)
  Fatty acid biosynthesis, initiation (M00082)
  Fatty acid biosynthesis, elongation (M00083)
